Pyruvate metabolism - Vulcanisaeta souniana
KEGG pathway vso00620
Organism: Vulcanisaeta souniana (Prokaryotes > Archaea > Thermoproteota > Vulcanisaeta)
Projected from a reference pathway through KEGG orthologs, so not all of it need apply to this organism.
Class: Metabolism > Carbohydrate metabolism

[CAM (Crassulacean acid metabolism), dark (module M00168, complete in this genome)]
(1) Phosphoenolpyruvate + CO2 => Oxaloacetate. Orthophosphate + Oxaloacetate <=> H2O + Phosphoenolpyruvate + CO2 (R00345, EC 4.1.1.31). Catalysed by phosphoenolpyruvate carboxylase: Vsou_16270.
(2) Oxaloacetate <=> (S)-Malate. (S)-Malate + NAD+ <=> Oxaloacetate + NADH + H+ (R00342, EC 1.1.1.37). Catalysed by malate dehydrogenase: Vsou_04380.

[Further reactions]
* Pyruvate <=> Acetyl-CoA. 2 Reduced ferredoxin + Acetyl-CoA + CO2 + 2 H+ <=> 2 Oxidized ferredoxin + Pyruvate + CoA (R01196, EC 1.2.7.1, 1.2.7.11). Catalysed by pyruvate ferredoxin oxidoreductase alpha subunit: Vsou_06540, Vsou_16120, Vsou_03320, Vsou_05200; pyruvate ferredoxin oxidoreductase beta subunit: Vsou_06530, Vsou_16110, Vsou_03330, Vsou_05210; pyruvate ferredoxin oxidoreductase delta subunit: Vsou_06550, Vsou_16130, Vsou_03310, Vsou_05190; pyruvate ferredoxin oxidoreductase gamma subunit: Vsou_16140, Vsou_03300, Vsou_06560; 2-oxoglutarate/2-oxoacid ferredoxin oxidoreductase subunit alpha: Vsou_07930, Vsou_20190, korA (Vsou_22330), Vsou_26320; 2-oxoglutarate/2-oxoacid ferredoxin oxidoreductase subunit beta: Vsou_07940, Vsou_09810, Vsou_20180, Vsou_22340.
* Enzyme N6-(dihydrolipoyl)lysine <=> Enzyme N6-(lipoyl)lysine. Enzyme N6-(dihydrolipoyl)lysine + NAD+ <=> Enzyme N6-(lipoyl)lysine + NADH + H+ (R07618, EC 1.8.1.4). Catalysed by dihydrolipoyl dehydrogenase: Vsou_18880.
* Pyruvate <=> Phosphoenolpyruvate. ATP + Pyruvate + Orthophosphate <=> AMP + Phosphoenolpyruvate + Diphosphate (R00206, EC 2.7.9.1). Catalysed by pyruvate, orthophosphate dikinase: Vsou_16520.
* Pyruvate <=> Phosphoenolpyruvate. ATP + Pyruvate + H2O <=> AMP + Phosphoenolpyruvate + Orthophosphate (R00199, EC 2.7.9.2). Catalysed by pyruvate, water dikinase: Vsou_14440.
* Phosphoenolpyruvate => Pyruvate. ATP + Pyruvate <=> ADP + Phosphoenolpyruvate (R00200, EC 2.7.1.40). Catalysed by pyruvate kinase: Vsou_13960.
* Acetyl phosphate => Acetate. Acetyl phosphate + H2O <=> Acetate + Orthophosphate (R00317, EC 3.6.1.7). Catalysed by acylphosphatase: Vsou_04080.
* Acetate <=> Acetyl-CoA. ATP + Acetate + CoA <=> ADP + Acetyl-CoA + Orthophosphate (R00229, EC 6.2.1.13). Catalysed by acetate---CoA ligase (ADP-forming) subunit alpha: Vsou_21270; acetate---CoA ligase (ADP-forming) subunit beta: Vsou_21280.
* Acetate <=> Acetyl adenylate. ATP + Acetate <=> Diphosphate + Acetyl adenylate (R00316, EC 6.2.1.1). Catalysed by acetyl-CoA synthetase: Vsou_07300, Vsou_16930, acs (Vsou_01820).
* Acetyl adenylate <=> Acetyl-CoA. Acetyl adenylate + CoA <=> AMP + Acetyl-CoA (R00236, EC 6.2.1.1). Catalysed by acetyl-CoA synthetase: Vsou_07300, Vsou_16930, acs.
* Acetyl-CoA => Acetoacetyl-CoA. 2 Acetyl-CoA <=> CoA + Acetoacetyl-CoA (R00238, EC 2.3.1.9). Catalysed by acetyl-CoA C-acetyltransferase: Vsou_05500, Vsou_05510, Vsou_15610, Vsou_03520, Vsou_04270, Vsou_01860.
* (S)-Malate <=> Pyruvate. (S)-Malate + NAD+ <=> Pyruvate + CO2 + NADH + H+ (R00214, EC 1.1.1.38). Catalysed by malate dehydrogenase (oxaloacetate-decarboxylating): Vsou_11140.
* Acetyl-CoA <=> Acetate. Acetyl-CoA + Propanoate <=> Acetate + Propanoyl-CoA (R00928, EC 2.8.3.1). Catalysed by propionate CoA-transferase: Vsou_26290.
* Acetyl-CoA => alpha-Isopropylmalate. alpha-Isopropylmalate + CoA <=> Acetyl-CoA + 3-Methyl-2-oxobutanoic acid + H2O (R01213, EC 2.3.3.13). Catalysed by 2-isopropylmalate synthase: Vsou_16030, Vsou_16210.
* Phosphoenolpyruvate => Pyruvate. Nucleoside triphosphate + Pyruvate <=> NDP + Phosphoenolpyruvate (R02320, EC 2.7.1.40). Catalysed by pyruvate kinase: Vsou_13960.
* Oxaloacetate <=> Phosphoenolpyruvate. GTP + Oxaloacetate <=> GDP + Phosphoenolpyruvate + CO2 (R00431, EC 4.1.1.32). Catalysed by phosphoenolpyruvate carboxykinase (GTP): Vsou_13740.
* Oxaloacetate <=> Phosphoenolpyruvate. ITP + Oxaloacetate <=> IDP + Phosphoenolpyruvate + CO2 (R00726, EC 4.1.1.32). Catalysed by phosphoenolpyruvate carboxykinase (GTP): Vsou_13740.
* (S)-Malate <=> Fumarate. (S)-Malate <=> Fumarate + H2O (R01082, EC 4.2.1.2). Catalysed by fumarate hydratase subunit alpha: Vsou_22670; fumarate hydratase subunit beta: Vsou_22680; fumarate hydratase, class II: Vsou_05810.
* Acetaldehyde <=> Acetate. Acetaldehyde + NAD+ + H2O <=> Acetate + NADH + H+ (R00710, EC 1.2.1.3). Catalysed by aldehyde dehydrogenase (NAD+): Vsou_08910.
* Ethanol <=> Acetaldehyde. Ethanol + NAD+ <=> Acetaldehyde + NADH + H+ (R00754, EC 1.1.1.1). Catalysed by alcohol dehydrogenase, propanol-preferring: Vsou_15560.

[Compounds on the reference map, across all species]
Pyruvate; Acetyl-CoA; Acetate; Oxaloacetate; Succinate; Formate; Thiamin diphosphate; Phosphoenolpyruvate; Malonyl-CoA; Acetaldehyde; Fumarate; (S)-Malate; (S)-Lactate; Acetyl phosphate; (R)-Lactate; Acetoacetyl-CoA; (S)-Lactaldehyde; Ethanol; Methylglyoxal; (R)-Lactaldehyde; (R)-2-Hydroxybutane-1,2,4-tricarboxylate; (R)-2-Ethylmalate; alpha-Isopropylmalate; Acetylenedicarboxylate; (R)-S-Lactoylglutathione; 2-Hydroxyethylenedicarboxylate; 2-(alpha-Hydroxyethyl)thiamine diphosphate; Acetyl adenylate; 2-Propylmalate; Enzyme N6-(lipoyl)lysine; Enzyme N6-(dihydrolipoyl)lysine; [Dihydrolipoyllysine-residue acetyltransferase] S-acetyldihydrolipoyllysine

[Modules complete in this genome]
* CAM (Crassulacean acid metabolism), dark (M00168)
* Pyruvate oxidation, pyruvate => acetyl-CoA (M00307)

[Related pathways]
* Glycolysis / Gluconeogenesis; Citrate cycle (TCA cycle); Fatty acid biosynthesis; Alanine, aspartate and glutamate metabolism; Glycine, serine and threonine metabolism; Valine, leucine and isoleucine biosynthesis; Lysine biosynthesis; Glyoxylate and dicarboxylate metabolism; Propanoate metabolism; Butanoate metabolism; Nicotinate and nicotinamide metabolism
